Organism: Virgibacillus phasianinus. Proteins placed by automatic annotation (unreviewed entries).

Sub-pathway: IMP from 5-formamido-1-(5-phospho-D-ribosyl)imidazole-4-carboxamide
Step 1 of 1: IMP cyclohydrolase (EC 3.5.4.10); phosphoribosylaminoimidazolecarboxamide formyltransferase (EC 2.1.2.3). Genes: purH (CFK37_02690, A0A220TZI0)
  IMP + H2O = 5-formamido-1-(5-phospho-D-ribosyl)imidazole-4-carboxamide [RHEA:18445]
  (6R)-10-formyltetrahydrofolate + 5-amino-1-(5-phospho-beta-D-ribosyl)imidazole-4-carboxamide = 5-formamido-1-(5-phospho-D-ribosyl)imidazole-4-carboxamide + (6S)-5,6,7,8-tetrahydrofolate [RHEA:22192]

Sub-pathway: N(1)-(5-phospho-D-ribosyl)glycinamide from 5-phospho-alpha-D-ribose 1-diphosphate
Step 1 of 2: amidophosphoribosyltransferase (EC 2.4.2.14). Genes: purF (CFK37_02705, A0A220TZB0)
  5-phospho-beta-D-ribosylamine + L-glutamate + diphosphate = 5-phospho-alpha-D-ribose 1-diphosphate + L-glutamine + H2O [RHEA:14905]
Step 2 of 2: phosphoribosylamine--glycine ligase (EC 6.3.4.13). Genes: purD (CFK37_02685, A0A220TYV2)
  5-phospho-beta-D-ribosylamine + glycine + ATP = N(1)-(5-phospho-beta-D-ribosyl)glycinamide + ADP + phosphate + H(+) [RHEA:17453]

Sub-pathway: N(2)-formyl-N(1)-(5-phospho-D-ribosyl)glycinamide from N(1)-(5-phospho-D-ribosyl)glycinamide (10-formyl THF route)
Step 1 of 1: phosphoribosylglycinamide formyltransferase 1 (EC 2.1.2.2). Genes: purN (CFK37_02695, A0A220TZR8)
  N(1)-(5-phospho-beta-D-ribosyl)glycinamide + (6R)-10-formyltetrahydrofolate = N(2)-formyl-N(1)-(5-phospho-beta-D-ribosyl)glycinamide + (6S)-5,6,7,8-tetrahydrofolate + H(+) [RHEA:15053]

Sub-pathway: 5-amino-1-(5-phospho-D-ribosyl)imidazole from N(2)-formyl-N(1)-(5-phospho-D-ribosyl)glycinamide
Step 1 of 2: phosphoribosylformylglycinamidine synthase (EC 6.3.5.3). Genes: purL (CFK37_02710, A0A220TZG5), purS (CFK37_02720, A0A220TZU7)
  N(2)-formyl-N(1)-(5-phospho-beta-D-ribosyl)glycinamide + L-glutamine + ATP + H2O = 2-formamido-N(1)-(5-O-phospho-beta-D-ribosyl)acetamidine + L-glutamate + ADP + phosphate + H(+) [RHEA:17129]
Step 1 of 2: phosphoribosylformylglycinamidine synthase (EC 6.3.5.3); glutaminase (EC 3.5.1.2). Genes: purQ (CFK37_02715, A0A220TZG8)
  N(2)-formyl-N(1)-(5-phospho-beta-D-ribosyl)glycinamide + L-glutamine + ATP + H2O = 2-formamido-N(1)-(5-O-phospho-beta-D-ribosyl)acetamidine + L-glutamate + ADP + phosphate + H(+) [RHEA:17129]
  L-glutamine + H2O = L-glutamate + NH4(+) [RHEA:15889]
Step 2 of 2: phosphoribosylformylglycinamidine cyclo-ligase (EC 6.3.3.1). Genes: purM (CFK37_02700, A0A220TZC0)
  2-formamido-N(1)-(5-O-phospho-beta-D-ribosyl)acetamidine + ATP = 5-amino-1-(5-phospho-beta-D-ribosyl)imidazole + ADP + phosphate + H(+) [RHEA:23032]

Sub-pathway: 5-amino-1-(5-phospho-D-ribosyl)imidazole-4-carboxylate from 5-amino-1-(5-phospho-D-ribosyl)imidazole (N5-CAIR route)
Step 1 of 2: 5-(carboxyamino)imidazole ribonucleotide synthase (EC 6.3.4.18). Genes: purK (CFK37_02735, A0A220TYW2)
  5-amino-1-(5-phospho-beta-D-ribosyl)imidazole + hydrogencarbonate + ATP = 5-carboxyamino-1-(5-phospho-D-ribosyl)imidazole + ADP + phosphate + 2 H(+) [RHEA:19317]
Step 2 of 2: 5-(carboxyamino)imidazole ribonucleotide mutase (EC 5.4.99.18). Genes: purE (CFK37_02740, A0A220TZI8)
  5-carboxyamino-1-(5-phospho-D-ribosyl)imidazole + H(+) = 5-amino-1-(5-phospho-D-ribosyl)imidazole-4-carboxylate [RHEA:13193]

Sub-pathway: 5-amino-1-(5-phospho-D-ribosyl)imidazole-4-carboxamide from 5-amino-1-(5-phospho-D-ribosyl)imidazole-4-carboxylate
Step 1 of 2: phosphoribosylaminoimidazolesuccinocarboxamide synthase (EC 6.3.2.6). Genes: purC (CFK37_02725, A0A220TZH3)
  5-amino-1-(5-phospho-D-ribosyl)imidazole-4-carboxylate + L-aspartate + ATP = (2S)-2-[5-amino-1-(5-phospho-beta-D-ribosyl)imidazole-4-carboxamido]succinate + ADP + phosphate + 2 H(+) [RHEA:22628]
Step 2 of 2: adenylosuccinate lyase (EC 4.3.2.2). Genes: CFK37_02730 (A0A220TZX8)
  N(6)-(1,2-dicarboxyethyl)-AMP = fumarate + AMP [RHEA:16853]
  (2S)-2-[5-amino-1-(5-phospho-beta-D-ribosyl)imidazole-4-carboxamido]succinate = 5-amino-1-(5-phospho-beta-D-ribosyl)imidazole-4-carboxamide + fumarate [RHEA:23920]

Pathway: IMP biosynthesis via de novo pathway (purine metabolism) in Virgibacillus phasianinus.
